Gluconeogenesis in Rothia koreensis

Class: Carbohydrate biosynthesis. Proteins placed by automatic annotation (unreviewed entries).

Member: phosphoenolpyruvate carboxykinase (GTP) (EC 4.1.1.32). Genes: pckG (GMA10_04870, A0A7K1LHC5)
  oxaloacetate + GTP = phosphoenolpyruvate + GDP + CO2 [RHEA:10388]
Member: fructose-bisphosphatase (EC 3.1.3.11). Genes: glpX (GMA10_06940, A0A7K1LIF6)
  beta-D-fructose 1,6-bisphosphate + H2O = beta-D-fructose 6-phosphate + phosphate [RHEA:11064]
Member: glucose-6-phosphate isomerase (EC 5.3.1.9). Genes: pgi (GMA10_01765, A0A7K1LFK4)
  alpha-D-glucose 6-phosphate = beta-D-fructose 6-phosphate [RHEA:11816]
Member: triose-phosphate isomerase (EC 5.3.1.1). Genes: tpiA (GMA10_03470, A0A7K1LH61), GMA10_11220 (A0A7K1LL44)
  D-glyceraldehyde 3-phosphate = dihydroxyacetone phosphate [RHEA:18585]
Member: pyruvate carboxylase (EC 6.4.1.1). Genes: GMA10_05260 (A0A7K1LHS8)
  hydrogencarbonate + pyruvate + ATP = oxaloacetate + ADP + phosphate + H(+) [RHEA:20844]
